MapMan bin: Chromatin organisation > nucleosome remodeling > SWR1 chromatin remodeling complex > methylation reader component MBD9
Species: Helianthus annuus
Database: MapMan bin assignment (PLAZA 5.0)
Identifier: 12.4.4.6
Parent bin: Chromatin organisation > nucleosome remodeling > SWR1 chromatin remodeling complex

Genes assigned to this bin (3):
- HanXRQChr17g0569791
- HanXRQChr09g0266041
- HanXRQChr12g0368561
